Organism: Limnoglobus roseus PX52, genome GCF_008254045.1 (Planctomycetota); 12 of 14 orthologous groups of one pathway present.

- GlnS, Glutamyl-tRNA synthetase (COG0008; EC 6.1.1.17): PX52LOC_RS26235 (WP_149112866.1, 520 aa), PX52LOC_RS33485 (WP_178132589.1, 313 aa)
- HemA, Glutamyl-tRNA reductase (COG0373; EC 1.2.1.70): PX52LOC_RS10155 (WP_149109992.1, 424 aa)
- HemL, Glutamate-1-semialdehyde aminotransferase (COG0001; EC 5.4.3.8): PX52LOC_RS20370 (WP_149111819.1, 455 aa), PX52LOC_RS25780 (WP_149112782.1, 436 aa)
- HemB, Delta-aminolevulinic acid dehydratase (porphobilinogen synthase) (COG0113; EC 4.2.1.24): PX52LOC_RS03445 (WP_149108774.1, 339 aa)
- HemC, Porphobilinogen deaminase (COG0181; EC 2.5.1.61): PX52LOC_RS15165 (WP_149110907.1, 314 aa)
- HemD, Uroporphyrinogen-III synthase (COG1587; EC 4.2.1.75): PX52LOC_RS14160 (WP_149110713.1, 516 aa)
- HemE, Uroporphyrinogen-III decarboxylase (COG0407; EC 4.1.1.37): PX52LOC_RS23880 (WP_149112437.1, 336 aa)
- HemF, Coproporphyrinogen III oxidase, oxygen-dependent (COG0408; EC 1.3.3.3): PX52LOC_RS11450 (WP_246173696.1, 305 aa)
- HemN, Coproporphyrinogen III oxidase, SAM-dependent (COG0635; EC 1.3.98.3): PX52LOC_RS16860 (WP_149111202.1, 441 aa), PX52LOC_RS24315 (WP_149112514.1, 435 aa), PX52LOC_RS36040 (WP_149114621.1, 385 aa)
- HemY, Protoporphyrinogen IX oxidase (COG1232; EC 1.3.3.4): PX52LOC_RS10875 (WP_149110120.1, 453 aa), PX52LOC_RS35805 (WP_149114581.1, 462 aa)
- HemH, Protoheme ferro-lyase (ferrochelatase) (COG0276; EC 4.99.1.1): PX52LOC_RS35355 (WP_149114497.1, 342 aa)
- CysG2, Siroheme synthase (precorrin-2 oxidase/ferrochelatase domain) (COG1648; EC 1.3.1.76): PX52LOC_RS10145 (WP_168218906.1, 203 aa)
Not found in this genome: FldA (COG0716), HemJ (COG1981)

Pathway or system: Heme biosynthesis.
